Methane metabolism in Mycobacterium paraense
Subsystem of 767916.3 (emmamglass/ProbioticsAndWomensHealth), a genome-scale metabolic model of Mycobacterium paraense. It holds 14 reactions and 44 genes.
The model file names no subsystems; reactions are grouped by the subsystem or pathway that their identifiers have in BiGG, VMH, KEGG or MetaCyc, so a group may be only a fragment of its pathway.
The model names genes by KEGG entries, such as mkn:MKAN_17620. These are probably homologs, not this organism's own genes.

reaction | equation | compartment | EC | gene rule | PMID
rxn31335_c: Fructose-Bisphosphate Aldolase, Putative | Glycerone-phosphate + Glyceraldehyde3-phosphate <=> D-fructose-1,6-bisphosphate | cytosol | 4.1.2.13 | mkn:MKAN_17620 or mav:MAV_5271 | -
rxn34257_c: Phosphofructokinase | D-fructose-6-phosphate + ATP <=> D-fructose-1,6-bisphosphate + ADP + H+ | cytosol | 2.7.1.11 | mkn:MKAN_04160 or mpa:MAP_3044c | -
rxn31218_c: Fructose-1,6-Bisphosphatase, Putative / D-Fructose-1,6-Bisphosphate 1-Phosphohydrolase, Putative / Fbpase, Putative | H2O + D-fructose-1,6-bisphosphate <=> Phosphate + D-fructose-6-phosphate | cytosol | 3.1.3.11 | mpa:MAP_2692 | -
rxn32015_c: S-(Hydroxymethyl)Glutathione Synthase | GSH + Formaldehyde <=> S-(Hydroxymethyl)glutathione | cytosol | 4.4.1.22 | mamo:A6B35_25035 | -
rxn38970_c: RXN-2962 | S-(Hydroxymethyl)glutathione + NAD <=> S-Formylglutathione + NADH + H+ | cytosol | 1.-.-.-, 1.1.1.284 | mkn:MKAN_03160 or mter:4434518_03589 or mpa:MAP_0595c or msm:MSMEG_6616 or acac:EYQ97_13520 or gpo:GPOL_c28920 or bts:Btus_1061 | -
rxn16233_c: 4-hydroxyphenylpyruvate:5-amino-6-(D-ribitylamino)uracil 4-hydroxybenzyltransferase | H2O + 2 S-Adenosyl-L-methionine + p-hydroxyphenylpyruvate + 4--1-D-Ribitylamino-5-aminouracil => NH3 + 2 L-Methionine + 3 H+ + Oxalate + 2 5'-Deoxyadenosine + 7,8-didemethyl-8-hydroxy-5-deazariboflavin | cytosol | 2.5.1.77 | mid:MIP_01953 | -
rxn16235_c: (2S)-Lactyl-2-Diphospho-5'-Guanosine:7,8-Didemethyl-8-Hydroxy-5-Deazariboflavin Lactylphosphotransferase | 7,8-didemethyl-8-hydroxy-5-deazariboflavin + lactyl-(2)-diphospho-(5')-guanosine => GMP + 10-[(2S,3S,4R)-5-{[(1S)-1-carboxylatoethyl phosphonato]oxy}-2,3,4-trihydroxypentyl]-8-hydroxy- 2,4-dioxo-2H,3H,4H,10H-pyrimido[4,5-b]quinolin-3-ide + H+ | cytosol | 2.7.8.28 | mmal:CKJ54_19475 or xyl:ET495_10985 | -
rxn16236_c: L-glutamate:coenzyme F420-0 ligase (GDP-forming) | 10-[(2S,3S,4R)-5-{[(1S)-1-carboxylatoethyl phosphonato]oxy}-2,3,4-trihydroxypentyl]-8-hydroxy- 2,4-dioxo-2H,3H,4H,10H-pyrimido[4,5-b]quinolin-3-ide + L-Glutamate + GTP => Coenzyme F420-1 + Phosphate + GDP + H+ | cytosol | 6.3.2.31 | rrd:RradSPS_0882 or mia:OCU_40750 | -
rxn16237_c: L-glutamate:coenzyme F420-1 ligase (GDP-forming) | Coenzyme F420-1 + L-Glutamate + GTP => Phosphate + GDP + H+ + Coenzyme F420 | cytosol | 6.3.2.34 | rrd:RradSPS_0882 or mia:OCU_40750 | -
rxn03085_c: 5,10-Methylenetetrahydromethanopterin:coenzyme-F420 oxidoreductase | Reduced coenzyme F420 + 5,10-Methylenetetrahydromethanopterin <=> Coenzyme F420 + 5-Methyl-H4MPT + H+ | cytosol | 1.5.98.2, 1.5.99.11 | nvn:NVIE_004930 or mit:OCO_13230 or barc:AOA65_0782 or hru:Halru_2719 or sphd:HY78_07885 or meb:Abm4_1417 or mhas:MHAS_00010 or haq:DU484_04770 or mft:XA26_56620 or mchi:AN480_04710 or aym:YM304_13900 or mfj:MFLOJ_08070 or fpl:Ferp_0743 or ast:Asulf_02156 or hhb:Hhub_1106 or kbs:EPA93_08325 or tcu:Tcur_2584 or psee:FRP1_24510 or gru:GCWB2_11310 or mvn:Mevan_1073 or mit:OCO_39800 or hra:EI982_10810 | -
rxn06299_c: Hydrogen:Coenzyme F420 Oxidoreductase | H2 + H+ + Coenzyme F420 <=> Reduced coenzyme F420 | cytosol | 1.12.98.1 | mwo:MWSIV6_1688 | -
rxn03126_c: Coenzyme B:coenzyme M:methanophenazine oxidoreductase | CoM-S-S-CoB + Dihydromethanophenazine <=> HTP + Methanophenazine + CoM | cytosol | 1.8.98.1 | pcm:AY601_3496 | -
rxn16234_c: GTP:2-phospho-L-lactate guanylyltransferase | (2S)-2-(phosphonatooxy)propanoate + GTP <=> PPi + lactyl-(2)-diphospho-(5')-guanosine | cytosol | 2.7.7.68 | mfj:MFLOJ_17150 | -
rxn15964_c: 5,10-methylenetetrahydromethanopterin:glycine hydroxymethyltransferase | H4MPT + L-Serine <=> H2O + Glycine + 5,10-Methylenetetrahydromethanopterin | cytosol | 2.1.2.-, 2.1.2.1 | mfj:MFLOJ_47340 | -